A KEGG organism pathway
Organism: Tarenaya hassleriana (spider flower) (Eukaryotes > Plants > Eudicots > Caper family)
Genes are placed on KEGG's reference pathway by orthology. The organism may not use every step.

Genes:
- 104810492: uncharacterized protein LOC104810492 isoform X1 [K02945]
- 104818863: 30S ribosomal protein S1, chloroplastic [K02945]
- 104820811: ribosomal protein S2, mitochondrial [K02967]
- rps2 (32981848): ribosomal protein S2 [K02967]
- rps3 (32981811): ribosomal protein S3 [K02982]
- rps4 (32981790): ribosomal protein S4 [K02986]
- 104814219: 30S ribosomal protein S5, chloroplastic [K02988]
- 104823793: serine/threonine-protein kinase MRCK alpha [K02988]
- 104809322: 30S ribosomal protein S6 alpha, chloroplastic [K02990]
- 104826572: uncharacterized protein LOC104826572 [K02990]
- 104815401: uncharacterized protein LOC104815401 [K02990]
- rps7 (32981752): ribosomal protein S7 [K02992]
- rps7 (32981834): ribosomal protein S7 [K02992]
- rps8 (32981809): ribosomal protein S8 [K02994]
- 104813852: 30S ribosomal protein S9, chloroplastic [K02996]
- 104821384: 28S ribosomal protein S9, mitochondrial [K02996]
- 104810287: 30S ribosomal protein S10, chloroplastic-like isoform X1 [K02946]
- 104815700: 30S ribosomal protein S10, chloroplastic-like isoform X1 [K02946]
- 104822735: 30S ribosomal protein S10, chloroplastic [K02946]
- 104798517: probable ribosomal protein S11, mitochondrial [K02948]
- 104798644: probable ribosomal protein S11, mitochondrial [K02948]
- rps11 (32981768): ribosomal protein S11 [K02948]
- rps12 (32981859): ribosomal protein S12 [K02950]
- rps12 (32981758): ribosomal protein S12 [K02950]
- 104800179: small ribosomal subunit protein S13, mitochondrial [K02952]
- 104800180: 30S ribosomal protein S13, chloroplastic [K02952]
- 104813646: 30S ribosomal protein S13, chloroplastic-like [K02952]
- 104825605: uncharacterized protein LOC104825605 [K02954]
- rps14 (32981787): ribosomal protein S14 [K02954]
- rps15 (32981827): ribosomal protein S15 [K02956]
- 104804346: 30S ribosomal protein S16-1, chloroplastic [K02959]
- 104813493: 30S ribosomal protein S16-2, chloroplastic/mitochondrial-like [K02959]
- 104811748: 30S ribosomal protein S16-2, chloroplastic/mitochondrial [K02959]
- rps16 (32981842): ribosomal protein S16 [K02959]
- 104800355: uncharacterized protein LOC104800355 [K02961]
- 104800422: 30S ribosomal protein S17, chloroplastic [K02961]
- 104798808: uncharacterized protein LOC104798808 [K02961]
- rps18 (32981760): ribosomal protein S18 [K02963]
- rps19 (32981754): ribosomal protein S19 [K02965]
- 104815561: 30S ribosomal protein S20, chloroplastic [K02968]
- 104805276: uncharacterized protein LOC104805276 [K02970]
- 104824009: uncharacterized protein LOC104824009 [K02970]
- 104799110: 40S ribosomal protein S2-3-like [K02981]
- 104811172: 40S ribosomal protein S2-3-like [K02981]
- 104824448: LOW QUALITY PROTEIN: 40S ribosomal protein S2-4 [K02981]
- 104824619: 40S ribosomal protein S2-4-like [K02981]
- 104808896: 40S ribosomal protein S3-3 [K02985]
- 104826583: 40S ribosomal protein S3-3-like [K02985]
- 104815324: 40S ribosomal protein S3-1-like [K02985]
- 104811215: 40S ribosomal protein S3-3 [K02985]
- 104802827: 40S ribosomal protein S3a-2 [K02984]
- 104818642: 40S ribosomal protein S3a-1-like [K02984]
- 104823443: 40S ribosomal protein S3a-1-like [K02984]
- 104821682: 40S ribosomal protein S3a-2-like [K02984]
- 104823753: 40S ribosomal protein S3a-1-like [K02984]
- 104806029: 40S ribosomal protein S4-3-like [K02987]
- 104806617: 40S ribosomal protein S4-3-like [K02987]
- 104823372: 40S ribosomal protein S4-3 isoform X1 [K02987]
- 104809939: 40S ribosomal protein S5-1 [K02989]
- 104799272: 40S ribosomal protein S5-1-like [K02989]
- 104826782: 40S ribosomal protein S5-1 [K02989]
- 104801675: 40S ribosomal protein S6-2-like [K02991]
- 104798850: 40S ribosomal protein S6-1 [K02991]
- 104819966: 40S ribosomal protein S6-2 [K02991]
- 104822675: 40S ribosomal protein S6-like [K02991]
- 104809832: 40S ribosomal protein S7-1 [K02993]
- 104802438: 40S ribosomal protein S7-2-like [K02993]
- 104827158: 40S ribosomal protein S7-3-like [K02993]
- 104820946: 40S ribosomal protein S7-3 [K02993]
- 104820390: 40S ribosomal protein S7-1-like [K02993]
- 104799243: 40S ribosomal protein S8-1 [K02995]
- 104799634: 40S ribosomal protein S8-1-like [K02995]
- 104815113: 40S ribosomal protein S8-1-like [K02995]
- 104813382: 40S ribosomal protein S8-1-like [K02995]
- 104811057: 40S ribosomal protein S8-1-like [K02995]
- 104802421: 40S ribosomal protein S9-2-like [K02997]
- 104822362: 40S ribosomal protein S9-2-like [K02997]
- 104817639: 40S ribosomal protein S9-2-like [K02997]
- 104821032: 40S ribosomal protein S9-2-like [K02997]
- 104823912: 40S ribosomal protein S9-2 [K02997]
- 104809370: 40S ribosomal protein S10-2 [K02947]
- 104817822: 40S ribosomal protein S10-2-like [K02947]
- 104811954: 40S ribosomal protein S10-1-like [K02947]
- 104825112: 40S ribosomal protein S10-1 [K02947]
- 104808940: 40S ribosomal protein S11-like [K02949]
- 104826569: 40S ribosomal protein S11 [K02949]
- 104815390: 40S ribosomal protein S11-like [K02949]
- 104808179: 40S ribosomal protein S12-1-like [K02951]
- 104814014: 40S ribosomal protein S12-2-like [K02951]
- 104812430: 40S ribosomal protein S12-1-like [K02951]
- 104802451: 40S ribosomal protein S13-1 [K02953]
- 104801477: 40S ribosomal protein S13-1-like [K02953]
- 104827615: 40S ribosomal protein S13-2-like [K02953]
- 104817243: 40S ribosomal protein S13-1-like [K02953]
- 104814082: 40S ribosomal protein S13-1-like [K02953]
- 104809969: 40S ribosomal protein S14-3 [K02955]
- 104804685: 40S ribosomal protein S14-3 [K02955]
- 104826819: 40S ribosomal protein S14-3-like [K02955]
- 104816593: 40S ribosomal protein S14-3 [K02955]
- 104808595: 40S ribosomal protein S15-2-like [K02958]
- 104808491: 40S ribosomal protein S15-2-like isoform X1 [K02958]
- 104801555: 40S ribosomal protein S15-4-like [K02958]
- 104826071: 40S ribosomal protein S15-4 [K02958]
- 104822250: 40S ribosomal protein S15-1-like [K02958]
- 104799783: 40S ribosomal protein S15a-1-like [K02957]
- 104803989: 40S ribosomal protein S15a-5 [K02957]
- 104810810: 40S ribosomal protein S15a-1 [K02957]
- 104810027: 40S ribosomal protein S15a-1 [K02957]
- 104806663: 40S ribosomal protein S15a-1 [K02957]
- 104809034: 40S ribosomal protein S15a-1-like isoform X1 [K02957]
- 104820030: 40S ribosomal protein S15a-5-like [K02957]
- 104824272: 40S ribosomal protein S15a-1 [K02957]
- 104814862: 40S ribosomal protein S15a-1 [K02957]
- 104802854: 40S ribosomal protein S16-1-like [K02960]
- 104805660: 40S ribosomal protein S16-1-like [K02960]
- 104827279: 40S ribosomal protein S16-1-like [K02960]
- 104822130: 40S ribosomal protein S16-1-like [K02960]
- 104823830: 40S ribosomal protein S16-1-like [K02960]
- 104820749: 40S ribosomal protein S16-1 [K02960]
- 104826815: 40S ribosomal protein S17-4-like [K02962]
- 104816607: 40S ribosomal protein S17-4-like [K02962]
- 104826963: 40S ribosomal protein S17-4 [K02962]
- 104809751: 40S ribosomal protein S18 [K02964]
- 104806767: 40S ribosomal protein S18-like [K02964]
- 104810453: 40S ribosomal protein S18 isoform X1 [K02964]
- 104816004: 40S ribosomal protein S18 [K02964]
- 104813090: 40S ribosomal protein S18 [K02964]
- 104801290: 40S ribosomal protein S19-3-like [K02966]
- 104802966: 40S ribosomal protein S19-1-like [K02966]
- 104821006: 40S ribosomal protein S19-1 [K02966]
- 104818339: 40S ribosomal protein S19-3 [K02966]
- 104822336: 40S ribosomal protein S19-1-like [K02966]
- 104798600: 40S ribosomal protein S20-2 [K02969]
- 104813864: 40S ribosomal protein S20-2-like [K02969]
- 104821402: 40S ribosomal protein S20-2 isoform X1 [K02969]
- 104818264: 40S ribosomal protein S20-1 [K02969]
- 104802798: 40S ribosomal protein S21-2-like [K02971]
- 104807233: 40S ribosomal protein S21-2 [K02971]
- 104804391: 40S ribosomal protein S21-2-like [K02971]
- 104819542: 40S ribosomal protein S21-2-like [K02971]
- 104818711: 40S ribosomal protein S21-2 [K02971]
- 104821722: 40S ribosomal protein S21-2-like [K02971]
- 104799358: 40S ribosomal protein S23 [K02973]
- 104809897: 40S ribosomal protein S23 [K02973]
- 104823243: 40S ribosomal protein S23 isoform X1 [K02973]
- 104816320: 40S ribosomal protein S23 [K02973]
- 104826983: 40S ribosomal protein S23 [K02973]
- 104802825: 40S ribosomal protein S24-1 [K02974]
- 104808542: 40S ribosomal protein S24-1-like [K02974]
- 104818646: 40S ribosomal protein S24-1 [K02974]
- 104821687: 40S ribosomal protein S24-1-like [K02974]
- 104821110: 40S ribosomal protein S24-1-like [K02974]
- 104807742: 40S ribosomal protein S25-2-like [K02975]
- 104804126: 40S ribosomal protein S25-4-like [K02975]
- 104807306: 40S ribosomal protein S25-3 [K02975]
- 104807307: 40S ribosomal protein S25-3-like [K02975]
- 104824817: 40S ribosomal protein S25-4 [K02975]
- 104819614: 40S ribosomal protein S25-3 [K02975]
- 104803200: 40S ribosomal protein S26-1-like [K02976]
- 104803201: 40S ribosomal protein S26-1-like [K02976]
- 104813336: 40S ribosomal protein S26-1-like [K02976]
- 104824359: 40S ribosomal protein S26-1 [K02976]
- 104807231: 40S ribosomal protein S27-2 [K02978]
- 104799991: 40S ribosomal protein S27-2 [K02978]
- 104801434: 40S ribosomal protein S27-2-like [K02978]
- 104802009: 40S ribosomal protein S27-2-like [K02978]
- 104816698: 40S ribosomal protein S27-2 [K02978]
- 104798842: ubiquitin-40S ribosomal protein S27a-2 [K02977]
- 104802131: ubiquitin-40S ribosomal protein S27a-2 [K02977]
- 104817441: ubiquitin-40S ribosomal protein S27a-2-like [K02977]
- 104822973: ubiquitin-40S ribosomal protein S27a-1 [K02977]
- 104799999: 40S ribosomal protein S28-1 isoform X1 [K02979]
- 109117273: 40S ribosomal protein S28-1 [K02979]
- 109117085: 40S ribosomal protein S28-1-like [K02979]
- 104818436: 40S ribosomal protein S28-1 [K02979]
- 104816390: 40S ribosomal protein S28-1 [K02979]
- 104804395: 40S ribosomal protein S29 [K02980]
- 109116431: 40S ribosomal protein S29 [K02980]
- 109117199: 40S ribosomal protein S29 [K02980]
- 109116893: 40S ribosomal protein S29 [K02980]
- 109117255: 40S ribosomal protein S29 [K02980]
- 104803993: 40S ribosomal protein S30 [K02983]
- 104817744: 40S ribosomal protein S30 [K02983]
- 104811731: 40S ribosomal protein S30 [K02983]
- 104813483: 40S ribosomal protein S30 [K02983]
- 104808062: 40S ribosomal protein Sa-1-like [K02998]
- 104813964: 40S ribosomal protein SA-like [K02998]
- 104812271: 40S ribosomal protein Sa-1 [K02998]
- 104817578: 50S ribosomal protein L1, chloroplastic-like isoform X1 [K02863]
- 104823029: 50S ribosomal protein L1, chloroplastic-like [K02863]
- rpl2 (32981813): ribosomal protein L2 [K02886]
- rpl2 (32981777): ribosomal protein L2 [K02886]
- 104805803: 50S ribosomal protein L3-1, chloroplastic [K02906]
- 104815360: 50S ribosomal protein L3-2, chloroplastic [K02906]
- 104808420: 50S ribosomal protein L4, chloroplastic-like [K02926]
- 104809478: uncharacterized protein LOC104809478 [K02926]
- 104826298: 50S ribosomal protein L4, chloroplastic [K02926]
- 104823539: uncharacterized protein LOC104823539 isoform X1 [K02926]
- 104817034: 50S ribosomal protein L5, chloroplastic [K02931]
- 104800989: 50S ribosomal protein L6, chloroplastic [K02933]
- 104826153: 50S ribosomal protein L6, chloroplastic-like [K02933]
- 109116250: uncharacterized protein LOC109116250 [K02933]
- 109117197: uncharacterized protein LOC109117197 [K02933]
- 104805389: 50S ribosomal protein L12-3, chloroplastic-like [K02935]
- 104802756: uncharacterized protein LOC104802756 [K02935]
- 104807473: uncharacterized protein LOC104807473 [K02935]
- 104807633: LOW QUALITY PROTEIN: uncharacterized protein LOC104807633 [K02935]
- 104822304: uncharacterized protein LOC104822304 [K02935]
- 104823944: 50S ribosomal protein L12-3, chloroplastic-like [K02935]
- 104811737: uncharacterized protein LOC104811737 [K02935]
- 104810882: 50S ribosomal protein L9, chloroplastic [K02939]
- 104811989: uncharacterized protein LOC104811989 [K02939]
- 104811910: uncharacterized protein LOC104811910 [K02939]
- 104799364: 50S ribosomal protein L10, chloroplastic-like [K02864]
- 104827313: 50S ribosomal protein L10, chloroplastic [K02864]
- 104807420: 54S ribosomal protein L19, mitochondrial [K02867]
- 104815429: 50S ribosomal protein L11, chloroplastic [K02867]
- 104813068: 50S ribosomal protein L11, chloroplastic-like [K02867]
- 104809576: uncharacterized protein LOC104809576 [K02871]
- 104813996: 50S ribosomal protein L13, chloroplastic [K02871]
- 104813780: uncharacterized protein LOC104813780 [K02871]
- 104806134: 50S ribosomal protein HLP, mitochondrial isoform X1 [K02874]
- rpl14 (32981856): ribosomal protein L14 [K02874]
- 104799448: uncharacterized protein LOC104799448 [K02876]
- 104825698: 50S ribosomal protein L15, chloroplastic [K02876]
- rpl16 (32981810): ribosomal protein L16 [K02878]
- 104799480: uncharacterized protein LOC104799480 [K02879]
- 104824208: 50S ribosomal protein L17, chloroplastic [K02879]
- 104818462: uncharacterized protein LOC104818462 [K02879]
- 104799802: uncharacterized protein LOC104799802 [K02881]
- 104803026: uncharacterized protein LOC104803026 [K02881]
- 104821817: 50S ribosomal protein L18, chloroplastic [K02881]
- 104806678: 50S ribosomal protein L19-2, chloroplastic-like [K02884]
- 104812342: uncharacterized protein LOC104812342 [K02887]
- rpl20 (32981759): ribosomal protein L20 [K02887]
- 104807026: 50S ribosomal protein L21, chloroplastic-like [K02888]
- 104813103: 50S ribosomal protein L21, chloroplastic [K02888]
- 104819903: 50S ribosomal protein L21, mitochondrial [K02888]
- 109116862: uncharacterized protein LOC109116862 [K02890]
- rpl22 (32981812): ribosomal protein L22 [K02890]
- 104807692: uncharacterized protein LOC104807692 [K02892]
- 104818439: uncharacterized protein LOC104818439 [K02892]
- rpl23 (32981814): ribosomal protein L23 [K02892]
- rpl23 (32981738): ribosomal protein L23 [K02892]
- 104809288: 50S ribosomal protein L24, chloroplastic [K02895]
- 104823041: uncharacterized protein LOC104823041 [K02895]
- 104806423: uncharacterized protein LOC104806423 [K02897]
- 104814787: uncharacterized protein LOC104814787 [K02897]
- 104827055: uncharacterized protein LOC104827055 [K02897]
- 104822359: uncharacterized protein LOC104822359 [K02899]
- 104825626: 50S ribosomal protein L27, chloroplastic [K02899]
- 104821028: uncharacterized protein LOC104821028 [K02899]
- 104801077: 50S ribosomal protein L28, chloroplastic [K02902]
- 104803875: 54S ribosomal protein L24, mitochondrial-like [K02902]
- 104820196: LOW QUALITY PROTEIN: 54S ribosomal protein L24, mitochondrial-like [K02902]
- 104801696: 50S ribosomal protein L29, chloroplastic [K02904]
- 104813431: uncharacterized protein LOC104813431 [K02907]
- 104811627: uncharacterized protein LOC104811627 [K02907]
- 104811376: 50S ribosomal protein L31, chloroplastic [K02909]
- 104808670: uncharacterized protein LOC104808670 [K02911]
- 104822040: uncharacterized protein LOC104822040 [K02911]
- rpl32 (32981823): ribosomal protein L32 [K02911]
- 104818837: uncharacterized protein LOC104818837 [K02913]
- 104827124: uncharacterized protein LOC104827124 [K02913]
- rpl33 (32981761): ribosomal protein L33 [K02913]
- 104802731: uncharacterized protein LOC104802731 [K02913]
- 104820590: 50S ribosomal protein L34, chloroplastic [K02914]
- 104822640: uncharacterized protein LOC104822640 [K02914]
- 104803911: 50S ribosomal protein L35, chloroplastic [K02916]
- 104799642: uncharacterized protein LOC104799642 [K02919]
- rpl36 (32981780): ribosomal protein L36 [K02919]
- 104806862: 60S ribosomal protein L3-1-like [K02925]
- 104816814: 60S ribosomal protein L3-2-like [K02925]
- 104804673: 60S ribosomal protein L3-1 [K02925]
- 104823698: 60S ribosomal protein L3-2 [K02925]
- 104802912: 60S ribosomal protein L4-1-like [K02930]
- 104823244: 60S ribosomal protein L4-1-like isoform X1 [K02930]
- 104820861: 60S ribosomal protein L4-1 [K02930]
- 104816315: 60S ribosomal protein L4-1-like isoform X1 [K02930]
- 104826986: 60S ribosomal protein L4-1-like [K02930]
- 104808820: 60S ribosomal protein L5-2 [K02932]
- 104822457: 60S ribosomal protein L5-like [K02932]
- 104826641: 60S ribosomal protein L5-1-like [K02932]
- 104815387: 60S ribosomal protein L5-1-like [K02932]
- 104819016: 60S ribosomal protein L5-2-like [K02932]
- 104819057: 60S ribosomal protein L6-3-like [K02934]
- 104826663: 60S ribosomal protein L6-1-like [K02934]
- 104799380: 60S ribosomal protein L7-2-like [K02937]
- 104810330: 60S ribosomal protein L7-2 [K02937]
- 104808182: 60S ribosomal protein L7-1-like [K02937]
- 104815663: 60S ribosomal protein L7-2-like [K02937]
- 104812434: 60S ribosomal protein L7-1 [K02937]
- 104816740: 60S ribosomal protein L7-2-like [K02937]
- 104798832: 60S ribosomal protein L7a-2-like [K02936]
- 104808824: 60S ribosomal protein L7a-2-like [K02936]
- 104817493: 60S ribosomal protein L7a-2-like [K02936]
- 104826637: 60S ribosomal protein L7a-2 [K02936]
- 104811571: 60S ribosomal protein L7a-2-like [K02936]
- 104807490: LOW QUALITY PROTEIN: 60S ribosomal protein L8-3 [K02938]
- 104804257: 60S ribosomal protein L8-3-like [K02938]
- 104819757: 60S ribosomal protein L8-3-like [K02938]
- 104819180: 60S ribosomal protein L8-3 [K02938]
- 104821322: 60S ribosomal protein L8-3-like [K02938]
- 104806467: 60S ribosomal protein L9-1-like [K02940]
- 104815490: 60S ribosomal protein L9-1 [K02940]
- 109116001: 60S ribosomal protein L9-1-like [K02940]
- 104801790: 60S ribosomal protein L10-2-like [K02866]
- 104805151: 60S ribosomal protein L10-1-like [K02866]
- 104822920: 60S ribosomal protein L10-1-like [K02866]
- 104824078: 60S ribosomal protein L10-1 [K02866]
- 104822190: 60S ribosomal protein L10-2-like [K02866]
- 104800530: 60S ribosomal protein L10a-2-like [K02865]
- 104814788: 60S ribosomal protein L10a-3 [K02865]
- 104826424: 60S ribosomal protein L10a-2 [K02865]
- 104815725: 60S ribosomal protein L10a-2-like [K02865]
- 104798433: 60S ribosomal protein L11-1-like [K02868]
- 104806164: 60S ribosomal protein L11-1-like [K02868]
- 104803021: 60S ribosomal protein L11-1 [K02868]
- 104812879: 60S ribosomal protein L11-1-like isoform X1 [K02868]
- 104810858: 60S ribosomal protein L12-3 [K02870]
- 104814827: 60S ribosomal protein L12-3 [K02870]
- 104823448: 60S ribosomal protein L12-1 [K02870]
- 104798932: 60S ribosomal protein L13-1 [K02873]
- 104818167: 60S ribosomal protein L13-1-like [K02873]
- 104813848: 60S ribosomal protein L13-1-like [K02873]
- 104821391: 60S ribosomal protein L13-1-like [K02873]
- 104821568: 60S ribosomal protein L13-2-like [K02873]
- 104802671: 60S ribosomal protein L13a-1 [K02872]
- 104804611: 60S ribosomal protein L13a-2-like [K02872]
- 104808786: 60S ribosomal protein L13a-2-like [K02872]
- 104822501: 60S ribosomal protein L13a-2-like [K02872]
- 104818959: 60S ribosomal protein L13a-1 [K02872]
- 104801079: 60S ribosomal protein L14-2-like [K02875]
- 104826088: 60S ribosomal protein L14-1-like [K02875]
- 104814522: 60S ribosomal protein L14-1 [K02875]
- 104820073: 60S ribosomal protein L14-1-like [K02875]
- 104816100: 60S ribosomal protein L14-1-like [K02875]
- 104806668: 60S ribosomal protein L15-1 [K02877]
- 104806672: 60S ribosomal protein L15-1 [K02877]
- 104813334: 60S ribosomal protein L15-1-like [K02877]
- 104814470: 60S ribosomal protein L15-1-like [K02877]
- 104812773: 60S ribosomal protein L15-1-like [K02877]
- 104815501: 60S ribosomal protein L15-1 [K02877]
- 104813217: 60S ribosomal protein L15-1-like [K02877]
- 104807882: 60S ribosomal protein L17-2-like [K02880]
- 104801898: 60S ribosomal protein L17-2 [K02880]
- 104825513: 60S ribosomal protein L17-2-like [K02880]
- 104802178: 60S ribosomal protein L18-2-like [K02883]
- 104802791: 60S ribosomal protein L18-3 [K02883]
- 104805895: 60S ribosomal protein L18-2 [K02883]
- 104827664: 60S ribosomal protein L18-2-like [K02883]
- 104827665: 60S ribosomal protein L18-2-like [K02883]
- 104817484: 60S ribosomal protein L18-2-like [K02883]
- 104818728: 60S ribosomal protein L18-3 [K02883]
- 104821729: 60S ribosomal protein L18-3-like isoform X1 [K02883]
- 104812668: 60S ribosomal protein L18a-like [K02882]
- 104814290: 60S ribosomal protein L18a [K02882]
- 104822592: 60S ribosomal protein L18a [K02882]
- 104815583: 60S ribosomal protein L18a isoform X1 [K02882]
- 104802183: 60S ribosomal protein L19-3 [K02885]
- 104804722: 60S ribosomal protein L19-1-like [K02885]
- 104802589: 60S ribosomal protein L19-2 [K02885]
- 104827663: 60S ribosomal protein L19-1-like [K02885]
- 104827674: 60S ribosomal protein L19-1-like [K02885]
- 104827675: 60S ribosomal protein L19-1 isoform X1 [K02885]
- 104820284: 60S ribosomal protein L19-2-like [K02885]
- 104821783: 60S ribosomal protein L19-3-like [K02885]
- 104817478: 60S ribosomal protein L19-1-like [K02885]
- 104820710: 60S ribosomal protein L19-3-like [K02885]
- 104825957: 60S ribosomal protein L19-3-like [K02885]
- 104799826: 60S ribosomal protein L21-1-like [K02889]
- 104806702: 60S ribosomal protein L21-2-like [K02889]
- 104816832: 60S ribosomal protein L21-1 [K02889]
- 104820368: 60S ribosomal protein L21-1-like [K02889]
- 104823707: 60S ribosomal protein L21-1-like [K02889]
- 104802793: 60S ribosomal protein L22-2-like [K02891]
- 104798830: 60S ribosomal protein L22-2-like [K02891]
- 104815927: 60S ribosomal protein L22-2-like [K02891]
- 104817491: 60S ribosomal protein L22-2-like [K02891]
- 104818725: 60S ribosomal protein L22-2 [K02891]
- 104825969: 60S ribosomal protein L22-2 [K02891]
- 104800627: 60S ribosomal protein L23-like isoform X1 [K02894]
- 104826093: 60S ribosomal protein L23-like [K02894]
- 104820767: 60S ribosomal protein L23 [K02894]
- 104816003: 60S ribosomal protein L23-like [K02894]
- 104827283: 60S ribosomal protein L23-like isoform X1 [K02894]
- 104826351: 60S ribosomal protein L23-like [K02894]
- 104810799: 60S ribosomal protein L23a-1-like [K02893]
- 104810014: 60S ribosomal protein L23a-2-like [K02893]
- 104806490: 60S ribosomal protein L23a-2-like [K02893]
- 104806876: 60S ribosomal protein L23a-2-like [K02893]
- 104824259: 60S ribosomal protein L23a-2 [K02893]
- 104824267: 60S ribosomal protein L23a-2-like [K02893]
- 104805122: 60S ribosomal protein L24-like [K02896]
- 104800554: probable ribosome biogenesis protein RLP24 [K02896]
- 104826938: 60S ribosomal protein L24-like [K02896]
- 104827494: 60S ribosomal protein L24 [K02896]
- 104815730: probable ribosome biogenesis protein RLP24 [K02896]
- 104823474: 60S ribosomal protein L24 [K02896]
- 104807631: 60S ribosomal protein L26-1-like [K02898]
- 104804208: 60S ribosomal protein L26-1-like [K02898]
- 104819264: 60S ribosomal protein L26-1 [K02898]
- 104821221: 60S ribosomal protein L26-1-like [K02898]
- 104821199: 60S ribosomal protein L26-1-like [K02898]
- 104827589: 60S ribosomal protein L26-1-like [K02898]
- 104819880: 60S ribosomal protein L26-1-like [K02898]
- 104803016: 60S ribosomal protein L27-3-like [K02901]
- 104808524: 60S ribosomal protein L27-3 [K02901]
- 104822279: 60S ribosomal protein L27-3-like [K02901]
- 104809056: 60S ribosomal protein L27a-3-like [K02900]
- 104825660: 60S ribosomal protein L27a-3-like [K02900]
- 104822984: 60S ribosomal protein L27a-3 [K02900]
- 104822163: 60S ribosomal protein L27a-3-like [K02900]
- 104803990: 60S ribosomal protein L28-1 [K02903]
- 104805921: 60S ribosomal protein L28-2-like [K02903]
- 104810559: 60S ribosomal protein L28-2-like [K02903]
- 104817939: 60S ribosomal protein L28-2-like [K02903]
- 104814597: 60S ribosomal protein L28-1 [K02903]
- 104802199: 60S ribosomal protein L29-1-like [K02905]
- 104802703: 60S ribosomal protein L29-1-like [K02905]
- 104810208: 60S ribosomal protein L29-1 [K02905]
- 104827091: 60S ribosomal protein L29-1-like [K02905]
- 104809705: putative 60S ribosomal protein L30-1 [K02908]
- 104806800: putative 60S ribosomal protein L30-1 [K02908]
- 104801889: putative 60S ribosomal protein L30-1 [K02908]
- 104800167: putative 60S ribosomal protein L30-1 [K02908]
- 104813128: putative 60S ribosomal protein L30-1 [K02908]
- 104816913: putative 60S ribosomal protein L30-1 [K02908]
- 104803992: 60S ribosomal protein L31-1 [K02910]
- 104817746: 60S ribosomal protein L31 [K02910]
- 104820031: 60S ribosomal protein L31-1-like [K02910]
- 104813488: 60S ribosomal protein L31-like [K02910]
- 104814596: 60S ribosomal protein L31-1-like [K02910]
- 104806112: 60S ribosomal protein L32-1-like [K02912]
- 104802653: 60S ribosomal protein L32-1 [K02912]
- 104822472: 60S ribosomal protein L32-1-like [K02912]
- 104827734: 60S ribosomal protein L32-1-like [K02912]
- 104818991: 60S ribosomal protein L32-1-like [K02912]
- 104808736: 60S ribosomal protein L34 [K02915]
- 104801794: 60S ribosomal protein L34-like [K02915]
- 104805463: 60S ribosomal protein L34-1 [K02915]
- 104805158: 60S ribosomal protein L34-like [K02915]
- 104822122: 60S ribosomal protein L34-1 [K02915]
- 104822914: 60S ribosomal protein L34-1-like [K02915]
- 104810005: 60S ribosomal protein L35-2 isoform X1 [K02918]
- 104824250: 60S ribosomal protein L35-2-like [K02918]
- 104823249: 60S ribosomal protein L35-4-like [K02918]
- 104816295: 60S ribosomal protein L35-4-like [K02918]
- 104827004: 60S ribosomal protein L35-4-like [K02918]
- 104825087: 60S ribosomal protein L35-2-like [K02918]
- 104809689: 60S ribosomal protein L35a-3-like [K02917]
- 104810055: 60S ribosomal protein L35a-3 [K02917]
- 104812100: 60S ribosomal protein L35a-3 [K02917]
- 104824293: 60S ribosomal protein L35a-3-like [K02917]
- 104813888: 60S ribosomal protein L35a-3-like [K02917]
- 104805489: 60S ribosomal protein L36-2-like [K02920]
- 104827012: 60S ribosomal protein L36-2-like [K02920]
- 104823417: 60S ribosomal protein L36-2 [K02920]
- 104823418: 60S ribosomal protein L36-2-like [K02920]
- 104816279: 60S ribosomal protein L36-3 [K02920]
- 104810525: 60S ribosomal protein L37-3 [K02922]
- 104800431: 60S ribosomal protein L37-1-like [K02922]
- 104813556: 60S ribosomal protein L37-3-like [K02922]
- 104815524: 60S ribosomal protein L37-3-like [K02922]
- 104812522: 60S ribosomal protein L37-1 [K02922]
- 104817987: 60S ribosomal protein L37-3 [K02922]
- 104807942: 60S ribosomal protein L37a-1 [K02921]
- 104814455: 60S ribosomal protein L37a-1 [K02921]
- 104812739: 60S ribosomal protein L37a-1 [K02921]
- 104817183: 60S ribosomal protein L37a-1 [K02921]
- 104805270: 60S ribosomal protein L38 [K02923]
- 104803831: 60S ribosomal protein L38-like [K02923]
- 109116186: 60S ribosomal protein L38 [K02923]
- 104816303: 60S ribosomal protein L38-like isoform X1 [K02923]
- 104803639: 60S ribosomal protein L39 [K02924]
- 104799042: 60S ribosomal protein L39 [K02924]
- 104803852: 60S ribosomal protein L39 isoform X1 [K02924]
- 104815003: 60S ribosomal protein L39 [K02924]
- 104818600: 60S ribosomal protein L39 [K02924]
- 104814119: 60S ribosomal protein L39 [K02924]
- 104804759: ubiquitin-60S ribosomal protein L40 [K02927]
- 104826820: ubiquitin-60S ribosomal protein L40 [K02927]
- 104816592: ubiquitin-60S ribosomal protein L40 [K02927]
- 104823496: ubiquitin-60S ribosomal protein L40 [K02927]
- 104808641: 60S ribosomal protein L44 [K02929]
- 104802327: 60S ribosomal protein L44 [K02929]
- 104804758: 60S ribosomal protein L44 [K02929]
- 104815512: 60S ribosomal protein L44 [K02929]
- 104822238: 60S ribosomal protein L44 [K02929]
- 104810080: 60S acidic ribosomal protein P0-like [K02941]
- 104810151: 60S acidic ribosomal protein P0-like [K02941]
- 104824310: 60S acidic ribosomal protein P0 [K02941]
- 104798987: 60S acidic ribosomal protein P1 [K02942]
- 104803343: 60S acidic ribosomal protein P1 [K02942]
- 104815135: 60S acidic ribosomal protein P1-like [K02942]
- 104825903: LOW QUALITY PROTEIN: 60S acidic ribosomal protein P1-3 [K02942]
- 104813509: 60S acidic ribosomal protein P3-1-like [K02942]
- 104811780: 60S acidic ribosomal protein P3-2-like [K02942]
- 104800542: 60S acidic ribosomal protein P2-1-like [K02943]
- 104799732: 60S acidic ribosomal protein P2-4-like [K02943]
- 104814793: 60S acidic ribosomal protein P2-4-like [K02943]
- 104815729: 60S acidic ribosomal protein P2-4-like [K02943]

The pathway described above: Ribosome - Tarenaya hassleriana (spider flower)
KEGG pathway thj03010
Class: Genetic Information Processing > Translation
